A KEGG organism pathway
Organism: Prionailurus bengalensis (leopard cat) (Eukaryotes > Animals > Mammals > Carnivora)
Projected from a reference pathway through KEGG orthologs, so not all of it need apply to this organism.

Genes
* EIF2S1 (122469240): translation initiation factor 2 subunit 1 [K03237]
* 122469233: LOW QUALITY PROTEIN: eukaryotic translation initiation factor 2 subunit 2-like [K03238]
* EIF2S2 (122496352): eukaryotic translation initiation factor 2 subunit 2 isoform X1 [K03238]
* EIF2B1 (122470144): translation initiation factor eIF-2B subunit alpha [K03239]
* EIF2B5 (122491671): translation initiation factor eIF-2B subunit epsilon [K03240]
* EIF2B3 (122480415): translation initiation factor eIF-2B subunit gamma [K03241]
* EIF2S3 (122477501): translation initiation factor 2 subunit 3 [K03242]
* EIF2B4 (122497326): translation initiation factor eIF-2B subunit delta [K03680]
* EIF2B2 (122469338): translation initiation factor eIF-2B subunit beta [K03754]
* HSPA9 (122487976): molecular chaperone DnaK [K04043]
* HSPD1 (122481609): 60 kDa heat shock protein, mitochondrial [K04077; EC 5.6.1.7]
* HSP90AA1 (122469558): heat shock protein HSP 90-alpha [K04079]
* HSP90AB1 (122489573): heat shock protein HSP 90-beta [K04079]
* ATF4 (122472782): cyclic AMP-dependent transcription factor ATF-4 [K04374]
* DDIT3 (122473818): DNA damage-inducible transcript 3 protein [K04452]
* 122484112: tumor necrosis factor receptor superfamily member 25-like isoform X1 [K04722]
* PPP1CC (122470216): serine/threonine-protein phosphatase PP1-gamma catalytic subunit [K06269; EC 3.1.3.16]
* PPP1CA (122484053): serine/threonine-protein phosphatase PP1-alpha catalytic subunit [K06269; EC 3.1.3.16]
* PPP1CB (122497307): serine/threonine-protein phosphatase PP1-beta catalytic subunit [K06269; EC 3.1.3.16]
* MTOR (122479919): serine/threonine-protein kinase mTOR isoform X1 [K07203; EC 2.7.11.1]
* RPTOR (122486172): regulatory-associated protein of mTOR isoform X1 [K07204]
* CHAC1 (122468753): glutathione-specific gamma-glutamylcyclotransferase 1 [K07232; EC 4.3.2.7]
* CHAC2 (122496841): glutathione-specific gamma-glutamylcyclotransferase 2 isoform X1 [K07232; EC 4.3.2.7]
* MLST8 (122471815): target of rapamycin complex subunit LST8 isoform X1 [K08266]
* DDIT4 (122492871): DNA-damage-inducible transcript 4 [K08270]
* GABARAPL1 (122473907): gamma-aminobutyric acid receptor-associated protein-like 1 [K08341]
* GABARAP (122484859): gamma-aminobutyric acid receptor-associated protein [K08341]
* GABARAPL2 (122494479): gamma-aminobutyric acid receptor-associated protein-like 2 isoform X1 [K08341]
* LONP1 (122486758): lon protease homolog, mitochondrial isoform X1 [K08675; EC 3.4.21.53]
* EIF2AK3 (122497151): LOW QUALITY PROTEIN: eukaryotic translation initiation factor 2-alpha kinase 3 [K08860; EC 2.7.11.1]
* ATF3 (122476605): cyclic AMP-dependent transcription factor ATF-3 isoform X1 [K09032]
* ATF5 (122493843): cyclic AMP-dependent transcription factor ATF-5 [K09044]
* HSPA5 (122475180): endoplasmic reticulum chaperone BiP [K09490; EC 5.6.1.10]
* PMAIP1 (122470816): phorbol-12-myristate-13-acetate-induced protein 1 [K10131]
* BBC3 (122493878): bcl-2-binding component 3 [K10132]
* TELO2 (122471862): telomere length regulation protein [K11137]
* PPP1R15A (122494854): protein phosphatase 1 regulatory subunit 15A isoform X1 [K14019]
* ASQ95_gt06 (26129486): tRNA Met [K14230]
* AKT1S1 (122493845): proline-rich AKT1 substrate 1 isoform X1 [K16184]
* EIF2AK1 (122471267): eukaryotic translation initiation factor 2-alpha kinase 1 isoform X1 [K16194; EC 2.7.11.1]
* EIF2AK2 (122497263): interferon-induced, double-stranded RNA-activated protein kinase [K16195; EC 2.7.11.1]
* EIF2AK4 (122468792): LOW QUALITY PROTEIN: eIF-2-alpha kinase GCN2 [K16196; EC 2.7.11.1]
* PPP1R15B (122476350): protein phosphatase 1 regulatory subunit 15B isoform X1 [K17558]
* TRIB3 (122496435): tribbles homolog 3 [K19518]
* GRB10 (122487670): growth factor receptor-bound protein 10 isoform X1 [K20064]
* DEPTOR (122495757): DEP domain-containing mTOR-interacting protein [K20402]
* TTI1 (122496290): TELO2-interacting protein 1 [K20403]
* FGF21 (122494859): fibroblast growth factor 21 [K22429]
* CHCHD2 (122471397): coiled-coil-helix-coiled-coil-helix domain-containing protein 2 [K22758]
* CHCHD10 (122470523): coiled-coil-helix-coiled-coil-helix domain-containing protein 10 [K22759]
* OMA1 (122480565): metalloendopeptidase OMA1, mitochondrial isoform X1 [K23010; EC 3.4.24.-]

The pathway described above: Integrated stress response (ISR) signaling pathway - Prionailurus bengalensis (leopard cat)
KEGG pathway pbg04156
Class: Cellular Processes > Cell growth and death
